Phytohormone action > abscisic acid > perception and signalling > signal transducer (KEG)
Oryza alta, MapMan bin assignment (PLAZA 5.0)

Identifier: 11.1.2.4
Parent bin: Phytohormone action > abscisic acid > perception and signalling

Genes assigned to this bin (3):
- GWHGAZTO034648
- GWHGAZTO083554
- GWHGAZTO034647
